Siroheme biosynthesis in Ramlibacter lithotrophicus

Class: Porphyrin-containing compound metabolism. Proteins placed by automatic annotation (unreviewed entries).

Other members. Genes: cobA (RAMLITH_05790, A0A7X6DDT8), cobA (RAMLITH_14510, A0A7X6DHC5)
